Novobiocin biosynthesis - Halomonas sp. R57-5
KEGG pathway ham00401
Organism: Halomonas sp. R57-5 (Prokaryotes > Bacteria > other Gammaproteobacteria > Halomonas)
The steps and any description are KEGG's general ones. This genome's genes are matched to them by orthology.
Class: Metabolism > Biosynthesis of other secondary metabolites

Reactions
L-Tyrosine <=> 3-(4-Hydroxyphenyl)pyruvate. L-Tyrosine + 2-Oxoglutarate <=> 3-(4-Hydroxyphenyl)pyruvate + L-Glutamate (R00734, EC 2.6.1.1, 2.6.1.9). Catalysed by aspartate aminotransferase: HALO2215; histidinol-phosphate aminotransferase: HALO3904, HALO0963, HALO3116.
Prephenate => 3-(4-Hydroxyphenyl)pyruvate. Prephenate + NAD+ <=> 3-(4-Hydroxyphenyl)pyruvate + CO2 + NADH + H+ (R01728, EC 1.3.1.12). Catalysed by cyclohexadieny/prephenate dehydrogenase / 3-phosphoshikimate 1-carboxyvinyltransferase: HALO2598.
